One subsystem of EMBL GEMs Methylocaldum szegediense O 12, a genome-scale metabolic model of Methylocaldum szegediense O 12: 3 reactions and 2 genes.
The model file names no subsystems; reactions are grouped by the subsystem or pathway that their identifiers have in BiGG, VMH, KEGG or MetaCyc, so a group may be only a fragment of its pathway.

1. Pyruvate carboxylase, EC 6.4.1.1
   ATP + Bicarbonate + Pyruvate → ADP + H+ + Oxaloacetate + Phosphate  (cytosol)
   Genes: WP_026611016.1

2. Pyruvate dehydrogenase (dihydrolipoamide dehydrogenase) reversible, EC 1.8.1.4
   NAD+ + Dihydrolipoamide → H+ + NADH + Lipoamide  (cytosol)

3. Oxoglutarate dehydrogenase (lipoamide), EC 1.2.4.2
   2-Oxoglutarate + H+ + Lipoamide ⇌ CO2 + S Succinyldihydrolipoamide  (cytosol)
   Genes: WP_051331436.1

Subsystem: TCA cycle